RNA biosynthesis > organelle machinery > RNA polymerase activities > plastid-encoded RNA polymerase (PEP) complex > regulatory co-factor components > component TAC5
Oryza brachyantha, MapMan bin assignment (PLAZA 5.0)

Identifier: 15.6.1.2.3.1
Parent bin: RNA biosynthesis > organelle machinery > RNA polymerase activities > plastid-encoded RNA polymerase (PEP) complex > regulatory co-factor components

Genes assigned to this bin (1):
- LOC102708796 (protein disulfide isomerase pTAC5, chloroplastic)
